Pathway: Nitrogen metabolism - Microvirga ossetica
KEGG pathway moc00910
Organism: Microvirga ossetica (Prokaryotes > Bacteria > Alphaproteobacteria > Microvirga)
Derived from the reference map by orthology, which does not show that the pathway is active here.
Class: Metabolism > Energy metabolism

The biological process of the nitrogen cycle is a complex interplay among different microorganisms catalyzing different reactions, where nitrogen is found in various oxidation states ranging from +5 in nitrate to -3 in ammonia. The core nitrogen cycle involves four reduction pathways and two oxidation pathways. Nitrogen fixation is the process of reducing atmospheric molecular nitrogen to ammonia, a biologically useful reduced form incorporated into amino acids and other vital compounds. The ability of fixing atmospheric nitrogen by the nitrogenase enzyme complex is present in restricted prokaryotes (diazotrophs). The other reduction pathways are assimilatory nitrate reduction and dissimilatory nitrate reduction both for conversion to ammonia, and denitrification. Denitrification is a respiration in which nitrate or nitrite is reduced as a terminal electron acceptor under low oxygen or anoxic conditions, producing gaseous nitrogen compounds (N2, NO and N2O) to the atmosphere. The two oxidation pathways are nitrification and anaerobic ammonium oxidation (anammox). Nitrification is the oxidation of ammonia (NH3) with oxygen into nitrite followed by the oxidation of nitrite into nitrate. The first step is performed by ammonia-oxidizing microorganisms (e.g., Nitrosomonas and Nitrosococcus) and the second step by nitrite-oxidizing microorganisms (e.g., Nitrobacter). Anammox is a biochemical process of oxidizing ammonium (NH4+) into dinitrogen gas (N2) using nitrite as an electron acceptor. It occurs in the anammoxosome, a membrane bound compartment inside the cytoplasm, of anammox bacteria (e.g., Planctomycetes).

Assimilatory nitrate reduction, nitrate => ammonia (module M00531, complete in this genome)
1) Nitrate <=> Nitrite. Nitrite + Acceptor + H2O <=> Nitrate + Reduced acceptor (R00798, EC 1.7.99.-). Catalysed by assimilatory nitrate reductase catalytic subunit: BB934_25250; nitrate reductase (cytochrome): BB934_30935; nitrate reductase (cytochrome), electron transfer subunit: BB934_30940.
2) Nitrite => Ammonia. Ammonia + 3 NAD+ + 2 H2O <=> Nitrite + 3 NADH + 3 H+ (R00787, EC 1.7.1.4). Catalysed by nitrite reductase [NAD(P)H] small subunit: BB934_25245; nitrite reductase [NAD(P)H] large subunit: BB934_25240. Alternatively: Ammonia + 3 NADP+ + 2 H2O <=> Nitrite + 3 NADPH + 3 H+ (R00789, EC 1.7.1.4). Catalysed by nitrite reductase [NAD(P)H] small subunit: BB934_25245; nitrite reductase [NAD(P)H] large subunit: BB934_25240.

Further reactions
  Nitrate => Nitrite. 2 Ferrocytochrome + Nitrate <=> 2 Ferricytochrome + Nitrite + H2O (R03071, EC 1.9.6.1). Catalysed by nitrate reductase (cytochrome): BB934_30935.
  Ammonia => L-Glutamine. ATP + L-Glutamate + Ammonia <=> ADP + Orthophosphate + L-Glutamine (R00253, EC 6.3.1.2). Catalysed by glutamine synthetase: BB934_07260, BB934_40490, BB934_01530.
  L-Glutamate <=> Ammonia. L-Glutamate + NAD+ + H2O <=> 2-Oxoglutarate + Ammonia + NADH + H+ (R00243, EC 1.4.1.2). Catalysed by glutamate dehydrogenase: BB934_13500.
  L-Glutamate <=> Ammonia. L-Glutamate + NADP+ + H2O <=> 2-Oxoglutarate + Ammonia + NADPH + H+ (R00248, EC 1.4.1.13). Catalysed by glutamate synthase (NADPH) large chain: BB934_09080; glutamate synthase (NADPH) small chain: gltD (BB934_09085).
  L-Glutamine => L-Glutamate. 2 L-Glutamate + NADP+ <=> L-Glutamine + 2-Oxoglutarate + NADPH + H+ (R00114, EC 1.4.1.13). Catalysed by glutamate synthase (NADPH) large chain: BB934_09080; glutamate synthase (NADPH) small chain: gltD.
  CO2 => HCO3-. HCO3- + H+ <=> CO2 + H2O (R10092, EC 4.2.1.1). Catalysed by carbonic anhydrase: BB934_29490, BB934_13255.
  2-Nitropropane => Nitrite. Ethylnitronate + Oxygen + Reduced FMN <=> Acetaldehyde + Nitrite + FMN + H2O (R00025, EC 1.13.12.16). Catalysed by nitronate monooxygenase: BB934_03970.

Other genes on the map
  BB934_25225: bicarbonate-binding protein [K15576]
  BB934_25230: nitrate ABC transporter, permease protein [K15577]
  BB934_25235: nitrate ABC transporter ATP-binding protein [K15578; EC 7.3.2.4]

Modules complete in this genome
  Assimilatory nitrate reduction, nitrate => ammonia (M00531)
